Vitamin B6 metabolism in Burkholderiales bacterium 1 1 47
Subsystem of AGORA2 Burkholderiales bacterium 1 1 47, a genome-scale metabolic model of Burkholderiales bacterium 1 1 47, version 2.01. It holds 6 reactions and 6 genes.

1. Erythrose 4-phosphate dehydrogenase (E4PD), EC 1.2.1.72
   D-Erythrose 4-phosphate + H2O + NAD+ <=> 4-Phospho-D-erythronate + 2 H+ + NADH  (cytosol)
   Genes: 469610.4.1208.peg

2. O-Phospho-4-hydroxy-L-threonine:2-oxoglutarate aminotransferase (OHPBAT), EC 2.6.1.52
   L-glutamate + 2-Oxo-3-hydroxy-4-phosphobutanoate <=> 2-Oxoglutarate + O-Phospho-4-hydroxy-L-threonine  (cytosol)
   Genes: 469610.4.342.peg

3. 4-Hydroxy-L-threonine synthase (4HTHRS), EC 4.2.3.1
   H2O + O-Phospho-4-hydroxy-L-threonine => 4-Hydroxy-L-threonine + phosphate  (cytosol)
   Genes: 469610.4.peg.1597 or 469610.4.peg.2342

4. Pyridoxamine Kinase (PYDAMK), EC 2.7.1.35
   ATP + Pyridoxamine => ADP + H+ + Pyridoxamine 5-phosphate  (cytosol)
   Genes: 469610.4.peg.1144

5. Pyridoxal Kinase (PYDXK), EC 2.7.1.35
   ATP + Pyridoxal => ADP + H+ + Pyridoxal 5-phosphate  (cytosol)
   Genes: 469610.4.1144_11.peg

6. Pyridoxine Kinase (PYDXNK), EC 2.7.1.35
   ATP + Pyridoxine => ADP + H+ + Pyridoxine 5-phosphate  (cytosol)
   Genes: 469610.4.peg.1144

Genes: 469610.4.peg.1597, 469610.4.peg.2342, 469610.4.1208.peg, 469610.4.342.peg, 469610.4.peg.1144, 469610.4.1144_11.peg